Cholesterol biosynthesis in Ignelater luminosus

Class: Steroid biosynthesis. Proteins placed by automatic annotation (unreviewed entries).

Member: diphosphomevalonate decarboxylase (EC 4.1.1.33). Genes: ILUMI_07716 (A0A8K0D897)
  (R)-5-diphosphomevalonate + ATP = isopentenyl diphosphate + ADP + CO2 + phosphate [RHEA:23732]
